Insulin signaling pathway - Perca flavescens (yellow perch)
KEGG pathway pflv04910
Organism: Perca flavescens (yellow perch) (Eukaryotes > Animals > Fishes > other Teleostei)
The steps and any description are KEGG's general ones. This genome's genes are matched to them by orthology.
Class: Organismal Systems > Endocrine system

Insulin binding to its receptor results in the tyrosine phosphorylation of insulin receptor substrates (IRS) by the insulin receptor tyrosine kinase (INSR). This allows association of IRSs with the regulatory subunit of phosphoinositide 3-kinase (PI3K). PI3K activates 3-phosphoinositide-dependent protein kinase 1 (PDK1), which activates Akt, a serine kinase. Akt in turn deactivates glycogen synthase kinase 3 (GSK-3), leading to activation of glycogen synthase (GYS) and thus glycogen synthesis. Activation of Akt also results in the translocation of GLUT4 vesicles from their intracellular pool to the plasma membrane, where they allow uptake of glucose into the cell. Akt also leads to mTOR-mediated activation of protein synthesis by eIF4 and p70S6K. The translocation of GLUT4 protein is also elicited through the CAP/Cbl/TC10 pathway, once Cbl is phosphorylated by INSR. Other signal transduction proteins interact with IRS including GRB2. GRB2 is part of the cascade including SOS, RAS, RAF and MEK that leads to activation of mitogen-activated protein kinase (MAPK) and mitogenic responses in the form of gene transcription. SHC is another substrate of INSR. When tyrosine phosphorylated, SHC associates with GRB2 and can thus activate the RAS/MAPK pathway independently of IRS-1.

[Interactions and regulation (reference wiring, genes placed by orthology)]
* sorbs1 binds flot1b group (flot1b, flot1a, 114552410 [FLOT], 114566546 [FLOT]).
* rapgef1b/114556397 [RAPGEF1] binds cbl/cblb/114566816 [CBL].
* rapgef1b/114556397 [RAPGEF1] activates rhoq.
* crk/crkl/114566637 [CRK] activates rhoq.
* exoc7 binds rhoq.
* exoc7 acts indirectly on slc2a4.
* slc2a4 is linked to D-Glucose (relation type not given).
* trip10a/trip10b binds rhoq.
* trip10a/trip10b acts indirectly on slc2a4.
* socs1a group (socs1a, socs2, socs3b, socs3a, socs4, 114573238 [SOCS1]) inhibits insrb/insra by dephosphorylation.
* insrb/insra activates sh2b2, cbl/cblb/114566816 [CBL], shc1 group (shc1, shc2, shc3, shc4) and irs4b group (irs4b, irs2b, si:ch73-335l21.1, si:ch211-284e13.4, 114550774 [IRS2]) by phosphorylation.
* sh2b2 activates and inhibits cbl/cblb/114566816 [CBL].
* irs4b group activates grb2b and pik3cb group (pik3cb, pik3cd, pik3ca, pik3r3b, pik3r2, pik3r1, 114545581 [PIK3CA_B_D], 114565044 [PIK3CA_B_D], 114555608 [PIK3R1_2_3], 114561270 [PIK3R1_2_3], 114566080 [PIK3R1_2_3]).
* pik3cb group activates prkcz/prkci, pdpk1b and the complex of rptor + mtor via Phosphatidylinositol-3,4,5-trisphosphate.
* prkcz/prkci indirectly activates slc2a4.
* prkcz/prkci acts indirectly on srebf1.
* srebf1 indirectly activates acaca/acacb, fasn and hk2 group (hk2, hkdc1, gck, 114548334 [HK], 114557384 [HK], 114567138 [HK]).
* pdpk1b activates akt1 group (akt1, akt3b, akt3a, 114552505 [AKT], 114566492 [AKT]) and rps6kb1b/rps6kb1a/114571970 [RPS6KB] by phosphorylation.
* pdpk1b activates prkcz/prkci by phosphorylation.
* akt1 group activates pde3b and the complex of rptor + mtor by phosphorylation.
* akt1 group inhibits foxo1a/114567305 [FOXO1], gsk3ba, badb and tsc2 by phosphorylation.
* akt1 group acts indirectly on ppp1cb group (ppp1cb, ppp1cab, ppp1cc, ppp1caa, ppp1r3aa, ppp1r3db, ppp1r3c2b, ppp1r3f, ppp1r3da, ppp1r3b, ppp1r3c, 114573024 [PPP1C], 114573966 [PPP1C], 114548022 [PPP1R3], 114555244 [PPP1R3]) and slc2a4.
* gsk3ba inhibits gys2/gys1 by phosphorylation.
* gys2/gys1 activates Starch.
* foxo1a/114567305 [FOXO1] dissociates from ppargc1a.
* foxo1a/114567305 [FOXO1] induces expression of g6pc3 group (g6pc3, g6pc1a.2, g6pc1a.1, g6pc2, 114570276 [G6PC]), fbp2/fbp1a/fbp1b and pck2/pck1.
* ppp1cb group inhibits phkg2 group (phkg2, phkg1a, calm1a, calm3a, calml6, calml4a, calml4b, calm2a, phka1a, phkb, phka2, 114572752 [CALM]) by dephosphorylation.
* ppp1cb group activates gys2/gys1 by dephosphorylation.
* phkg2 group activates pygmb/pygl/pygma by phosphorylation.
* pygmb/pygl/pygma inhibits Starch.
* pde3b inhibits 3',5'-Cyclic AMP.
* 3',5'-Cyclic AMP activates prkacba group (prkacba, prkaca, prkacbb, prkacaa, prkar1ab, prkar2ab, prkar2aa, prkar2b, prkar1b).
* prkacba group activates lipeb/lipea by phosphorylation.
* The complex of rptor + mtor activates rps6kb1b/rps6kb1a/114571970 [RPS6KB] by phosphorylation.
* The complex of rptor + mtor inhibits eif4ebp1/114571009 [EIF4EBP1] by phosphorylation.
* eif4ebp1/114571009 [EIF4EBP1] inhibits eif4e2rs1 group (eif4e2rs1, eif4eb, eif4ea, eif4e2, eif4e1c).
* rps6kb1b/rps6kb1a/114571970 [RPS6KB] activates rps6.
* grb2b activates sos2/114568696 [SOS].
* sos2/114568696 [SOS] activates hrasb/kras/zgc:55558.
* hrasb/kras/zgc:55558 activates braf/raf1a/araf.
* braf/raf1a/araf activates map2k1/map2k2a/map2k2b by phosphorylation.
* map2k1/map2k2a/map2k2b activates mapk1/mapk3 by phosphorylation.
* mapk1/mapk3 activates mknk1/mknk2b and elk1 by phosphorylation.
* mknk1/mknk2b activates eif4e2rs1 group by phosphorylation.
* shc1 group activates grb2b.
* ptpn1 inhibits insrb/insra and irs4b group by dephosphorylation.
* inppl1a/inppl1b inhibits Phosphatidylinositol-3,4,5-trisphosphate.
* inpp5l/inpp5a inhibits Phosphatidylinositol-3,4,5-trisphosphate.
* prkaa2 group (prkaa2, prkaa1, prkab1b, prkab2, prkab1a, prkag2, prkag3a, prkag1, prkag3b, 114564921 [PRKAG]) inhibits acaca/acacb by phosphorylation.
* insb/ins activates insrb/insra.
* mapk8b group (mapk8b, mapk9, mapk10, mapk8a) inhibits irs4b group by phosphorylation.
* ikbkb inhibits irs4b group by phosphorylation.
* ptprfa/114565915 [PTPRF] inhibits insrb/insra and irs4b group by dephosphorylation.
* ptprfa/114565915 [PTPRF] acts indirectly on shc1 group.
* The complex of tsc2 + tsc1a/tsc1b inhibits rhebl1/rheb.
* rhebl1/rheb activates the complex of rptor + mtor.

[Genes]
* pygmb (114545490): glycogen phosphorylase, muscle form [K00688; EC 2.4.1.1]
* phka1a (114545503): phosphorylase b kinase regulatory subunit alpha, skeletal muscle isoform isoform X1 [K07190]
* 114545581: LOW QUALITY PROTEIN: phosphatidylinositol 4,5-bisphosphate 3-kinase catalytic subunit alpha isoform-like [K00922; EC 2.7.1.153]
* si:ch73-335l21.1 (114545606): insulin receptor substrate 1 [K16172]
* slc2a4 (114545717): solute carrier family 2, facilitated glucose transporter member 4 [K07191]
* badb (114545719): bcl2-associated agonist of cell death [K02158]
* eif4e2rs1 (114545727): translation initiation factor 4E [K03259]
* tsc2 (114545904): tuberin isoform X1 [K07207]
* irs4b (114546012): insulin receptor substrate 2 [K07187]
* ppargc1a (114546052): peroxisome proliferator-activated receptor gamma coactivator 1-alpha [K07202]
* calm1a (114546366): calmodulin-1 [K02183]
* eif4eb (114546452): eukaryotic translation initiation factor 4E isoform X1 [K03259]
* sos2 (114546491): son of sevenless homolog 2 isoform X1 [K03099]
* akt1 (114546570): RAC-alpha serine/threonine-protein kinase [K04456; EC 2.7.11.1]
* ppp1cb (114546620): serine/threonine-protein phosphatase PP1-beta catalytic subunit [K06269; EC 3.1.3.16]
* pygl (114546771): glycogen phosphorylase, liver form isoform X1 [K00688; EC 2.4.1.1]
* rptor (114547407): regulatory-associated protein of mTOR isoform X1 [K07204]
* ppp1cab (114547698): serine/threonine-protein phosphatase alpha-2 isoform-like [K06269; EC 3.1.3.16]
* g6pc3 (114547805): glucose-6-phosphatase 3 [K01084; EC 3.1.3.9]
* fasn (114547830): fatty acid synthase [K00665; EC 2.3.1.85]
* socs3b (114547891): suppressor of cytokine signaling 3 [K04696]
* mapk8b (114547944): mitogen-activated protein kinase 8 isoform X1 [K04440; EC 2.7.11.24]
* exoc7 (114547973): exocyst complex component 7 isoform X1 [K07195]
* 114548022: protein phosphatase 1 regulatory subunit 3C-B-like [K07189]
* phkg2 (114548023): phosphorylase b kinase gamma catalytic chain, liver/testis isoform isoform X1 [K00871; EC 2.7.11.19]
* prkar1ab (114548206): cAMP-dependent protein kinase type I-alpha regulatory subunit [K04739]
* g6pc1a.2 (114548297): glucose-6-phosphatase [K01084; EC 3.1.3.9]
* g6pc1a.1 (114548305): glucose-6-phosphatase-like isoform X1 [K01084; EC 3.1.3.9]
* 114548334: hexokinase-1 isoform X1 [K00844; EC 2.7.1.1]
* pdpk1b (114548419): 3-phosphoinositide-dependent protein kinase 1 isoform X1 [K06276; EC 2.7.11.1]
* akt3b (114548453): RAC-gamma serine/threonine-protein kinase-like [K04456; EC 2.7.11.1]
* pck2 (114548854): phosphoenolpyruvate carboxykinase, cytosolic [GTP]-like [K01596; EC 4.1.1.32]
* phkg1a (114549461): phosphorylase b kinase gamma catalytic chain, skeletal muscle/heart isoform [K00871; EC 2.7.11.19]
* prkag2 (114549633): LOW QUALITY PROTEIN: 5'-AMP-activated protein kinase subunit gamma-2 [K07200]
* gys2 (114549860): glycogen [starch] synthase, liver [K00693; EC 2.4.1.11]
* braf (114550105): serine/threonine-protein kinase B-raf isoform X1 [K04365; EC 2.7.11.1]
* calm3a (114550186): calmodulin-3 [K02183]
* socs2 (114550326): suppressor of cytokine signaling 2 [K04695]
* ppp1r3aa (114550340): uncharacterized protein LOC114550340 [K07189]
* 114550774: insulin receptor substrate 2 [K07187]
* prkag3a (114550908): 5'-AMP-activated protein kinase, regulatory gamma subunit [K07200]
* cbl (114552357): LOW QUALITY PROTEIN: E3 ubiquitin-protein ligase CBL [K04707; EC 2.3.2.27]
* 114552410: flotillin-2 [K07192]
* pik3cb (114552427): phosphatidylinositol 4,5-bisphosphate 3-kinase catalytic subunit beta isoform [K00922; EC 2.7.1.153]
* rps6kb1b (114552495): ribosomal protein S6 kinase beta-1-like [K04688; EC 2.7.11.1]
* 114552505: RAC-beta serine/threonine-protein kinase [K04456; EC 2.7.11.1]
* inppl1a (114552548): phosphatidylinositol 3,4,5-trisphosphate 5-phosphatase 2 isoform X1 [K15909; EC 3.1.3.86]
* crk (114552699): C-crk adapter molecule crk [K04438]
* sh2b2 (114553207): SH2B adapter protein 2 [K07193]
* foxo1a (114553294): forkhead box protein O1 [K07201]
* prkar2ab (114553861): cAMP-dependent protein kinase regulator [K04739]
* prkag1 (114553928): 5'-AMP-activated protein kinase subunit gamma-1 [K07200]
* calml6 (114553939): calmodulin-like protein 6 isoform X1 [K02183]
* rhebl1 (114554202): Ras homolog enriched in brain [K07208]
* pck1 (114554575): phosphoenolpyruvate carboxykinase, cytosolic [GTP] [K01596; EC 4.1.1.32]
* ppp1r3db (114554794): protein phosphatase 1 regulatory subunit 3D-like [K07189]
* ikbkb (114555052): inhibitor of nuclear factor kappa-B kinase subunit beta [K07209; EC 2.7.11.10]
* ppp1cc (114555082): serine/threonine-protein phosphatase PP1-gamma catalytic subunit [K06269; EC 3.1.3.16]
* phkb (114555121): phosphorylase b kinase regulatory subunit beta isoform X1 [K07190]
* fbp2 (114555168): fructose-1,6-bisphosphatase isozyme 2-like [K03841; EC 3.1.3.11]
* hk2 (114555173): hexokinase-2-like [K00844; EC 2.7.1.1]
* 114555244: protein phosphatase 1 regulatory subunit 3E-like [K07189]
* araf (114555276): serine/threonine-protein kinase A-Raf [K08845; EC 2.7.11.1]
* eif4ebp1 (114555406): eukaryotic translation initiation factor 4E binding protein 1 [K07205]
* gck (114555604): glucokinase isoform X1 [K12407; EC 2.7.1.2]
* 114555608: phosphatidylinositol 3-kinase regulatory subunit alpha-like [K02649]
* mapk1 (114555749): mitogen-activated protein kinase 1 [K04371; EC 2.7.11.24]
* inpp5l (114555936): inositol polyphosphate 5-phosphatase INPP5A [K01106; EC 3.1.3.56]
* tsc1a (114555944): tuberous sclerosis 1 [K07206]
* acacb (114555987): acetyl-CoA carboxylase 2 isoform X1 [K01946; EC 6.4.1.2, 6.3.4.14, 2.1.3.15]
* ppp1r3c2b (114556136): protein phosphatase 1 regulatory subunit 3C-like [K07189]
* prkab1b (114556138): 5'-AMP-activated protein kinase, regulatory beta subunit [K07199]
* 114556397: Rap guanine nucleotide exchange factor 1 [K06277]
* fbp1a (114556411): fructose-1,6-bisphosphatase 1-like [K03841; EC 3.1.3.11]
* shc1 (114556600): LOW QUALITY PROTEIN: SHC-transforming protein 1 [K06279]
* shc4 (114556819): SHC-transforming protein 4 isoform X1 [K17449]
* lipeb (114556966): hormone-sensitive lipase isoform X1 [K07188; EC 3.1.1.79]
* 114557384: hexokinase-1-like [K00844; EC 2.7.1.1]
* hkdc1 (114557400): putative hexokinase HKDC1 isoform X1 [K00844; EC 2.7.1.1]
* flot1b (114557500): flotillin-1-like [K07192]
* ppp1r3f (114558094): protein phosphatase 1 regulatory subunit 3F isoform X1 [K07189]
* mtor (114558188): serine/threonine-protein kinase mTOR isoform X1 [K07203; EC 2.7.11.1]
* prkcz (114558201): protein kinase C zeta type isoform X1 [K18952; EC 2.7.11.13]
* ptpn1 (114558637): tyrosine-protein phosphatase non-receptor type 1 [K05696; EC 3.1.3.48]
* pik3cd (114558791): phosphatidylinositol 4,5-bisphosphate 3-kinase catalytic subunit delta isoform [K00922; EC 2.7.1.153]
* elk1 (114558838): ETS domain-containing protein Elk-1 [K04375]
* ppp1r3da (114558900): protein phosphatase 1 regulatory subunit 3D-like [K07189]
* prkar2aa (114559005): cAMP-dependent protein kinase regulator [K04739]
* raf1a (114559447): RAF proto-oncogene serine/threonine-protein kinase isoform X1 [K04366; EC 2.7.11.1]
* pde3b (114559509): cGMP-inhibited 3',5'-cyclic phosphodiesterase B [K13296; EC 3.1.4.17]
* map2k1 (114559598): dual specificity mitogen-activated protein kinase kinase 1 [K04368; EC 2.7.12.2]
* hrasb (114559784): GTPase HRas [K02833]
* kras (114559939): GTPase KRas [K07827]
* calml4a (114560106): calmodulin-like protein 4 [K02183]
* prkar2b (114560450): cAMP-dependent protein kinase type II-beta regulatory subunit [K04739]
* calml4b (114560738): calmodulin-like protein 4 isoform X1 [K02183]
* pik3r3b (114561139): phosphatidylinositol 3-kinase regulatory subunit gamma-like isoform X1 [K02649]
* ptprfa (114561144): receptor-type tyrosine-protein phosphatase F isoform X1 [K05695; EC 3.1.3.48]
* pik3ca (114561210): phosphatidylinositol 4,5-bisphosphate 3-kinase catalytic subunit alpha isoform isoform X1 [K00922; EC 2.7.1.153]
* 114561270: phosphatidylinositol 3-kinase regulatory subunit gamma-like isoform X1 [K02649]
* socs4 (114561322): suppressor of cytokine signaling 4 [K04697]
* mknk1 (114561364): MAP kinase-interacting serine/threonine-protein kinase 1 [K04372; EC 2.7.11.1]
* phka2 (114561512): phosphorylase b kinase regulatory subunit alpha, liver isoform [K07190]
* prkacba (114561605): cAMP-dependent protein kinase catalytic subunit beta isoform X1 [K04345; EC 2.7.11.11]
* mknk2b (114561684): MAP kinase-interacting serine/threonine-protein kinase 2-like [K04372; EC 2.7.11.1]
* map2k2a (114561797): dual specificity mitogen-activated protein kinase kinase 2 [K04369; EC 2.7.12.2]
* prkaa2 (114561945): 5'-AMP-activated protein kinase catalytic subunit alpha-2 isoform X1 [K07198; EC 2.7.11.31]
* shc2 (114561987): SHC-transforming protein 2 isoform X1 [K17447]
* insrb (114562075): insulin receptor-like isoform X1 [K04527; EC 2.7.10.1]
* inppl1b (114562362): phosphatidylinositol 3,4,5-trisphosphate 5-phosphatase 2B-like [K15909; EC 3.1.3.86]
* insb (114562468): insulin [K04526]
* eif4ea (114562721): translation initiation factor 4E [K03259]
* mapk9 (114563046): mitogen-activated protein kinase 9-like [K04440; EC 2.7.11.24]
* gsk3ba (114563778): glycogen synthase kinase-3 beta isoform X1 [K03083; EC 2.7.11.26]
* g6pc2 (114563809): glucose-6-phosphatase 2 isoform X1 [K01084; EC 3.1.3.9]
* irs2b (114563852): insulin receptor substrate 2 isoform X1 [K07187]
* prkag3b (114564004): 5'-AMP-activated protein kinase, regulatory gamma subunit [K07200]
* rps6 (114564334): 40S ribosomal protein S6 [K02991]
* insra (114564739): insulin receptor-like [K04527; EC 2.7.10.1]
* pik3r2 (114564919): phosphatidylinositol 3-kinase regulatory subunit gamma-like [K02649]
* 114564921: 5'-AMP-activated protein kinase, regulatory gamma subunit [K07200]
* prkci (114564991): protein kinase C iota type [K06069; EC 2.7.11.13]
* 114565044: phosphatidylinositol 4,5-bisphosphate 3-kinase catalytic subunit alpha isoform [K00922; EC 2.7.1.153]
* eif4e2 (114565188): eukaryotic translation initiation factor 4E type 2 isoform X1 [K03259]
* prkaca (114565306): cAMP-dependent protein kinase catalytic subunit alpha [K04345; EC 2.7.11.11]
* map2k2b (114565370): dual specificity mitogen-activated protein kinase kinase 2-like [K04369; EC 2.7.12.2]
* prkab2 (114565443): 5'-AMP-activated protein kinase, regulatory beta subunit [K07199]
* prkacbb (114565471): cAMP-dependent protein kinase catalytic subunit beta-like [K04345; EC 2.7.11.11]
* rheb (114565886): GTP-binding protein Rheb [K07208]
* 114565915: receptor-type tyrosine-protein phosphatase F isoform X1 [K05695; EC 3.1.3.48]
* 114566080: phosphatidylinositol 3-kinase regulatory subunit gamma-like [K02649]
* pygma (114566372): glycogen phosphorylase, muscle form-like isoform X1 [K00688; EC 2.4.1.1]
* 114566492: RAC-beta serine/threonine-protein kinase-like [K04456; EC 2.7.11.1]
* cblb (114566515): E3 ubiquitin-protein ligase CBL-B [K22517; EC 2.3.2.27]
* 114566546: flotillin-2a isoform X1 [K07192]
* 114566637: C-crk adapter molecule crk [K04438]
* 114566816: E3 ubiquitin-protein ligase CBL-like isoform X1 [K04707; EC 2.3.2.27]
* rps6kb1a (114566849): ribosomal protein S6 kinase beta-1 isoform X1 [K04688; EC 2.7.11.1]
* si:ch211-284e13.4 (114567028): insulin receptor substrate 1 [K16172]
* 114567138: hexokinase-2-like isoform X1 [K00844; EC 2.7.1.1]
* ins (114567209): insulin [K04526]
* acaca (114567244): acetyl-CoA carboxylase 1 isoform X1 [K11262; EC 6.4.1.2, 6.3.4.14, 2.1.3.15]
* 114567305: forkhead box protein O1 [K07201]
* lipea (114567920): hormone-sensitive lipase-like [K07188; EC 3.1.1.79]
* flot1a (114568113): flotillin-1 isoform X1 [K07192]
* 114568696: son of sevenless [K03099]
* prkacaa (114568922): cAMP-dependent protein kinase catalytic subunit alpha-like [K04345; EC 2.7.11.11]
* mapk3 (114569468): mitogen-activated protein kinase 1-like [K04371; EC 2.7.11.24]
* prkar1b (114569513): cAMP-dependent protein kinase type I-beta regulatory subunit isoform X1 [K04739]
* socs3a (114569548): suppressor of cytokine signaling 3 [K04696]
* zgc:55558 (114569569): GTPase HRas-like [K07827]
* srebf1 (114569612): sterol regulatory element-binding protein 1 isoform X1 [K07197]
* ppp1caa (114569623): serine/threonine-protein phosphatase alpha-2 isoform-like [K06269; EC 3.1.3.16]
* trip10a (114569631): cdc42-interacting protein 4 [K07196]
* socs1a (114569781): suppressor of cytokine signaling 1 [K04694]
* gys1 (114569899): glycogen [starch] synthase, muscle [K00693; EC 2.4.1.11]
* grb2b (114570079): growth factor receptor-bound protein 2 [K04364]
* 114570276: glucose-6-phosphatase-like [K01084; EC 3.1.3.9]
* pik3r1 (114570516): phosphatidylinositol 3-kinase regulatory subunit alpha isoform X1 [K02649]
* tsc1b (114570521): tuberous sclerosis 1 [K07206]
* ppp1r3b (114570798): protein phosphatase 1 regulatory subunit 3B isoform X1 [K07189]
* fbp1b (114570835): fructose-1,6-bisphosphatase 1-like isoform X1 [K03841; EC 3.1.3.11]
* mapk10 (114570928): mitogen-activated protein kinase 10 isoform X1 [K04440; EC 2.7.11.24]
* prkaa1 (114570939): 5'-AMP-activated protein kinase catalytic subunit alpha-1 isoform X1 [K07198; EC 2.7.11.31]
* rapgef1b (114570984): rap guanine nucleotide exchange factor 1 isoform X1 [K06277]
* 114571009: eukaryotic translation initiation factor 4E binding protein 1 [K07205]
* crkl (114571390): crk-like protein isoform X1 [K04438]
* prkab1a (114571455): 5'-AMP-activated protein kinase subunit beta-1 [K07199]
* shc3 (114571470): SHC-transforming protein 3 [K17448]
* sorbs1 (114571656): sorbin and SH3 domain-containing protein 1 isoform X1 [K06086]
* calm2a (114571747): calmodulin-2 [K02183]
* 114571970: ribosomal protein S6 kinase beta-2-like isoform X1 [K04688; EC 2.7.11.1]
* eif4e1c (114571972): translation initiation factor 4E [K03259]
* ppp1r3c (114572074): protein phosphatase 1 regulatory subunit 3C [K07189]
* rhoq (114572078): rho-related GTP-binding protein RhoQ [K07194]
* mapk8a (114572302): mitogen-activated protein kinase 8-like isoform X1 [K04440; EC 2.7.11.24]
* inpp5a (114572349): type I inositol 1,4,5-trisphosphate 5-phosphatase isoform X1 [K01106; EC 3.1.3.56]
* trip10b (114572399): cdc42-interacting protein 4 homolog [K07196]
* akt3a (114572548): RAC-gamma serine/threonine-protein kinase isoform X1 [K04456; EC 2.7.11.1]
* 114572752: calmodulin [K02183]
* 114573024: serine/threonine-protein phosphatase PP1-beta catalytic subunit-like [K06269; EC 3.1.3.16]
* 114573238: suppressor of cytokine signaling 1 [K04694]
* 114573966: serine/threonine-protein phosphatase PP1-beta catalytic subunit [K06269; EC 3.1.3.16]

[Compounds on the reference map, across all species]
D-Glucose; Starch; 3',5'-Cyclic AMP; Phosphatidylinositol-3,4,5-trisphosphate

[Related pathways]
* Glycolysis / Gluconeogenesis; Fatty acid biosynthesis; Starch and sucrose metabolism; MAPK signaling pathway; Phosphatidylinositol signaling system; Apoptosis
